Haecon_GEMv08 (haecon-GEM): Protein modification
Organism: Haemonchus contortus
5 reactions and 1 gene.

1. MAR09735
   [protein]-L-citrulline + H2O → [protein] + citrulline  (cytosol)

2. MAR07282
   [protein] + asparagine → [protein]-L-asparagine + H2O  (cytosol)

3. MAR07616
   [protein] + tyrosine → [protein]-L-tyrosine + H2O  (cytosol)

4. 3'-Phosphoadenylylsulfate:protein-tyrosine O-sulfotransferase
   [protein]-L-tyrosine + PAPS ⇌ [protein]-tyrosine-O-sulfate + H+ + PAP  (cytosol)
   Genes: V3C99_002259

5. MAR07621
   [protein] + arginine → [protein]-L-arginine + H2O  (cytosol)